Glycosaminoglycan biosynthesis - keratan sulfate - Limulus polyphemus (Atlantic horseshoe crab)
KEGG pathway lpol00533
Organism: Limulus polyphemus (Atlantic horseshoe crab) (Eukaryotes > Animals > other Arthropods > Chelicerates)
Genes are placed on KEGG's reference pathway by orthology. The organism may not use every step.
Class: Metabolism > Glycan biosynthesis and metabolism

[Genes]
  106462887: alpha-(1,6)-fucosyltransferase-like [K00717; EC 2.4.1.68]
  106462888: alpha-(1,6)-fucosyltransferase-like isoform X1 [K00717; EC 2.4.1.68]
  106467444: alpha-(1,6)-fucosyltransferase-like [K00717; EC 2.4.1.68]
  106469688: alpha-(1,6)-fucosyltransferase-like [K00717; EC 2.4.1.68]
  106477946: alpha-(1,6)-fucosyltransferase-like isoform X1 [K00717; EC 2.4.1.68]
  106457318: beta-1,4-N-acetylgalactosaminyltransferase bre-4-like isoform X1 [K07968; EC 2.4.1.90, 2.4.1.38, 2.4.1.-]
